Protein biosynthesis > organelle machinery > mitochondrial ribosome > small ribosomal subunit proteome > component mtRPS2
Trochodendron aralioides, MapMan bin assignment (PLAZA 5.0)

Identifier: 17.7.1.2.1
Parent bin: Protein biosynthesis > organelle machinery > mitochondrial ribosome > small ribosomal subunit proteome

Genes assigned to this bin (1):
- TAR362G0336
